UMP biosynthesis via de novo pathway in Tuber aestivum

Class: Pyrimidine metabolism. Proteins placed by automatic annotation (unreviewed entries).

Sub-pathway: (S)-dihydroorotate from bicarbonate
Step 2 of 3: aspartate carbamoyltransferase (EC 2.1.3.2); carbamoyl-phosphate synthase (glutamine-hydrolyzing) (EC 6.3.5.5); dihydroorotase (EC 3.5.2.3); carbamoyl-phosphate synthase (ammonia) (EC 6.3.4.16); glutaminase (EC 3.5.1.2). Genes: GSTUAT00001777001 (A0A292Q5V7)
  carbamoyl phosphate + L-aspartate = N-carbamoyl-L-aspartate + phosphate + H(+) [RHEA:20013]
  hydrogencarbonate + L-glutamine + 2 ATP + H2O = carbamoyl phosphate + L-glutamate + 2 ADP + phosphate + 2 H(+) [RHEA:18633]
  (S)-dihydroorotate + H2O = N-carbamoyl-L-aspartate + H(+) [RHEA:24296]
  hydrogencarbonate + NH4(+) + 2 ATP = carbamoyl phosphate + 2 ADP + phosphate + 2 H(+) [RHEA:18029]
  L-glutamine + H2O = L-glutamate + NH4(+) [RHEA:15889]

Sub-pathway: UMP from orotate
Step 1 of 2: orotate phosphoribosyltransferase (EC 2.4.2.10). Genes: GSTUAT00004757001 (A0A292PX08)
  orotidine 5'-phosphate + diphosphate = orotate + 5-phospho-alpha-D-ribose 1-diphosphate [RHEA:10380]

Not placed at a step:
Other members. Genes: GSTUAT00005895001 (A0A292PTD3), GSTUAT00005442001 (A0A292PUU1)
